MapMan bin: Coenzyme metabolism > prenylquinone biosynthesis > ubiquinone biosynthesis > C-methyltransferase (COQ5)
Species: Phyllostachys edulis
Database: MapMan bin assignment (PLAZA 5.0)
Identifier: 7.8.3.3
Parent bin: Coenzyme metabolism > prenylquinone biosynthesis > ubiquinone biosynthesis

Genes assigned to this bin (2):
- PH02Gene28439
- PH02Gene38645
